Arginine and proline metabolism - Ensifer sp. PDNC004
KEGG pathway enp00330
Organism: Ensifer sp. PDNC004 (Prokaryotes > Bacteria > Alphaproteobacteria > Ensifer)
Derived from the reference map by orthology, which does not show that the pathway is active here.
Class: Metabolism > Amino acid metabolism

[Polyamine biosynthesis, arginine => agmatine => putrescine => spermidine (module M00133, complete in this genome)]
Step 1: L-Arginine => Agmatine. L-Arginine <=> Agmatine + CO2 (R00566, EC 4.1.1.19). Catalysed by arginine decarboxylase: JVX98_02960.
Step 2: Agmatine => Putrescine. Agmatine + H2O <=> Putrescine + Urea (R01157, EC 3.5.3.11). Catalysed by agmatinase: speB (JVX98_15725).
Step 3: New starting compound: S-Adenosyl-L-methionine => S-Adenosylmethioninamine. S-Adenosyl-L-methionine + H+ <=> S-Adenosylmethioninamine + CO2 (R00178, EC 4.1.1.50). Catalysed by S-adenosylmethionine decarboxylase: speD (JVX98_03525).
Step 4: S-Adenosylmethioninamine + Putrescine => Spermidine. S-Adenosylmethioninamine + Putrescine <=> 5'-Methylthioadenosine + Spermidine (R01920, EC 2.5.1.16). Catalysed by spermidine synthase: JVX98_03545.

[Proline biosynthesis, glutamate => proline (module M00015, complete in this genome)]
Step 1: L-Glutamate => L-Glutamyl 5-phosphate. ATP + L-Glutamate <=> ADP + L-Glutamyl 5-phosphate (R00239, EC 2.7.2.11). Catalysed by glutamate 5-kinase: JVX98_23520.
Step 2: L-Glutamyl 5-phosphate => L-Glutamate 5-semialdehyde. L-Glutamate 5-semialdehyde + Orthophosphate + NADP+ <=> L-Glutamyl 5-phosphate + NADPH + H+ (R03313, EC 1.2.1.41). Catalysed by glutamate-5-semialdehyde dehydrogenase: JVX98_23515.
Step 3: L-Glutamate 5-semialdehyde <=> (S)-1-Pyrroline-5-carboxylate. L-Glutamate 5-semialdehyde <=> (S)-1-Pyrroline-5-carboxylate + H2O (R03314). Non-enzymatic.
Step 4: (S)-1-Pyrroline-5-carboxylate <=> L-Proline. L-Proline + NADP+ <=> (S)-1-Pyrroline-5-carboxylate + NADPH + H+ (R01251, EC 1.5.1.2). Catalysed by pyrroline-5-carboxylate reductase: JVX98_10805, JVX98_27910.

[Polyamine biosynthesis, arginine => ornithine => putrescine (module M00134, complete in this genome)]
Step 1: L-Arginine => L-Ornithine. L-Arginine + H2O <=> L-Ornithine + Urea (R00551, EC 3.5.3.1). Catalysed by arginase: JVX98_05805, JVX98_09640, rocF (JVX98_24035).
Step 2: L-Ornithine => Putrescine. L-Ornithine <=> Putrescine + CO2 (R00670, EC 4.1.1.17). Catalysed by ornithine decarboxylase: JVX98_24730, JVX98_30095.

[Proline degradation, proline => glutamate (module M00970, complete in this genome)]
Step 1: L-Proline => (S)-1-Pyrroline-5-carboxylate. L-Proline + Quinone <=> (S)-1-Pyrroline-5-carboxylate + Hydroquinone (R01253, EC 1.5.5.2). Catalysed by RHH-type transcriptional regulator, proline utilization regulon repressor / proline dehydrogenase / delta 1-pyrroline-5-carboxylate dehydrogenase: putA (JVX98_20070).
Step 2: (S)-1-Pyrroline-5-carboxylate <=> L-Glutamate 5-semialdehyde. L-Glutamate 5-semialdehyde <=> (S)-1-Pyrroline-5-carboxylate + H2O (R03314). Non-enzymatic.
Step 3: L-Glutamate 5-semialdehyde => L-Glutamate. L-Glutamate 5-semialdehyde + NADP+ + H2O <=> L-Glutamate + NADPH + H+ (R13148, EC 1.2.1.88). Catalysed by RHH-type transcriptional regulator, proline utilization regulon repressor / proline dehydrogenase / delta 1-pyrroline-5-carboxylate dehydrogenase: putA.

[Proline metabolism (module M00972, partly present)]
Step 1: L-Ornithine <=> L-Glutamate 5-semialdehyde. L-Ornithine + 2-Oxoglutarate <=> L-Glutamate 5-semialdehyde + L-Glutamate (R00667, EC 2.6.1.13). Catalysed by ornithine--oxo-acid transaminase: JVX98_24030.
Step 2: L-Glutamate 5-semialdehyde <=> (S)-1-Pyrroline-5-carboxylate. L-Glutamate 5-semialdehyde <=> (S)-1-Pyrroline-5-carboxylate + H2O (R03314). Non-enzymatic.
Step 3: (S)-1-Pyrroline-5-carboxylate <=> L-Proline. L-Proline + NAD+ <=> (S)-1-Pyrroline-5-carboxylate + NADH + H+ (R01248, EC 1.5.1.2). Catalysed by pyrroline-5-carboxylate reductase: JVX98_10805, JVX98_27910. Alternatively: Reaction R01251 (JVX98_10805, JVX98_27910), as in step 4 of module M00015.
Step 4: L-Proline => (S)-1-Pyrroline-5-carboxylate. Reaction R01253 (putA), as in step 1 of module M00970.

[GABA biosynthesis, prokaryotes, putrescine => GABA (module M00136, partly present)]
Step 1: Putrescine => gamma-L-Glutamylputrescine. Reaction R07414. No gene is listed for this step.
Step 2: gamma-L-Glutamylputrescine => gamma-Glutamyl-gamma-aminobutyraldehyde. gamma-L-Glutamylputrescine + H2O + Oxygen <=> gamma-Glutamyl-gamma-aminobutyraldehyde + Ammonia + Hydrogen peroxide (R07415, EC 1.4.3.-). Catalysed by gamma-glutamylputrescine oxidase: JVX98_18810, JVX98_26380.
Step 3: gamma-Glutamyl-gamma-aminobutyraldehyde => 4-(L-gamma-Glutamylamino)butanoate. gamma-Glutamyl-gamma-aminobutyraldehyde + NAD+ + H2O <=> 4-(L-gamma-Glutamylamino)butanoate + NADH + H+ (R07417, EC 1.2.1.99). Catalysed by 4-(gamma-glutamylamino)butanal dehydrogenase: JVX98_04925. Alternatively: gamma-Glutamyl-gamma-aminobutyraldehyde + NADP+ + H2O <=> 4-(L-gamma-Glutamylamino)butanoate + NADPH + H+ (R07418, EC 1.2.1.99). Catalysed by 4-(gamma-glutamylamino)butanal dehydrogenase: JVX98_04925.
Step 4: 4-(L-gamma-Glutamylamino)butanoate => 4-Aminobutanoate. Reaction R07419. No gene is listed for this step.

[Further reactions]
* N4-Acetylaminobutanal => 4-Acetamidobutanoate. N4-Acetylaminobutanal + NAD+ + H2O <=> 4-Acetamidobutanoate + NADH + H+ (R05050, EC 1.2.1.3). Catalysed by aldehyde dehydrogenase (NAD+): JVX98_01815, JVX98_04555, JVX98_05135, JVX98_06080, JVX98_26430.
* 4-Guanidinobutanamide => 4-Guanidinobutanoate. 4-Guanidinobutanamide + H2O <=> 4-Guanidinobutanoate + Ammonia (R03180, EC 3.5.1.4). Catalysed by amidase: JVX98_06550, JVX98_30070.
* 4-Guanidinobutanoate <=> 4-Aminobutanoate. 4-Guanidinobutanoate + H2O <=> 4-Aminobutanoate + Urea (R01990, EC 3.5.3.7). Catalysed by guanidinobutyrase: speB (JVX98_03550).
* L-Arginine => 5-Guanidino-2-oxopentanoate. L-Arginine + Pyruvate <=> 5-Guanidino-2-oxopentanoate + L-Alanine (R08197, EC 2.6.1.84). Catalysed by arginine:pyruvate transaminase: JVX98_19555.
* 4-Aminobutyraldehyde => 4-Aminobutanoate. 4-Aminobutyraldehyde + NADP+ + H2O <=> 4-Aminobutanoate + NADPH + H+ (R01986, EC 1.2.1.3). Catalysed by aldehyde dehydrogenase (NAD+): JVX98_01815, JVX98_04555, JVX98_05135, JVX98_06080, JVX98_26430.
* 4-Aminobutyraldehyde => 4-Aminobutanoate. 4-Aminobutyraldehyde + NAD+ + H2O <=> 4-Aminobutanoate + NADH + H+ (R02549, EC 1.2.1.19, 1.2.1.3). Catalysed by aldehyde dehydrogenase (NAD+): JVX98_01815, JVX98_04555, JVX98_05135, JVX98_06080, JVX98_26430; aminobutyraldehyde dehydrogenase: JVX98_08165.
* Putrescine => N-Acetylputrescine. Acetyl-CoA + Putrescine <=> CoA + N-Acetylputrescine (R01154, EC 2.3.1.57). Catalysed by diamine N-acetyltransferase: JVX98_09820, JVX98_14640.
* Carboxyspermidine => Spermidine. Carboxyspermidine <=> Spermidine + CO2 (R09081, EC 4.1.1.96). Catalysed by carboxynorspermidine decarboxylase: JVX98_32005.
* Creatinine <=> Creatine. Creatinine + H2O <=> Creatine (R01884, EC 3.5.2.10). Catalysed by creatinine amidohydrolase: JVX98_06730, JVX98_24805.
* Creatinine => N-Methylhydantoin. Creatinine + H2O <=> N-Methylhydantoin + Ammonia (R02922, EC 3.5.4.21). Catalysed by cytosine/creatinine deaminase: JVX98_04995, JVX98_28875.
* N-Methylhydantoin <=> N-Carbamoylsarcosine. ATP + N-Methylhydantoin + 2 H2O <=> ADP + Orthophosphate + N-Carbamoylsarcosine (R03187, EC 3.5.2.14). Catalysed by N-methylhydantoinase A: JVX98_29045; N-methylhydantoinase B: JVX98_29050.
* L-Glutamate 5-semialdehyde => L-Glutamate. L-Glutamate 5-semialdehyde + NAD+ + H2O <=> L-Glutamate + NADH + H+ (R00245, EC 1.2.1.88). Catalysed by RHH-type transcriptional regulator, proline utilization regulon repressor / proline dehydrogenase / delta 1-pyrroline-5-carboxylate dehydrogenase: putA.
* (S)-1-Pyrroline-5-carboxylate => L-Glutamate. (S)-1-Pyrroline-5-carboxylate + NAD+ + 2 H2O <=> L-Glutamate + NADH + H+ (R00707, EC 1.2.1.88). Catalysed by RHH-type transcriptional regulator, proline utilization regulon repressor / proline dehydrogenase / delta 1-pyrroline-5-carboxylate dehydrogenase: putA.
* L-1-Pyrroline-3-hydroxy-5-carboxylate => Hydroxyproline. Hydroxyproline + NAD+ <=> L-1-Pyrroline-3-hydroxy-5-carboxylate + NADH + H+ (R03291, EC 1.5.1.2). Catalysed by pyrroline-5-carboxylate reductase: JVX98_10805, JVX98_27910.
* L-1-Pyrroline-3-hydroxy-5-carboxylate => Hydroxyproline. Hydroxyproline + NADP+ <=> L-1-Pyrroline-3-hydroxy-5-carboxylate + NADPH + H+ (R03293, EC 1.5.1.2). Catalysed by pyrroline-5-carboxylate reductase: JVX98_10805, JVX98_27910.
* L-4-Hydroxyglutamate semialdehyde => L-erythro-4-Hydroxyglutamate. L-erythro-4-Hydroxyglutamate + NADH + H+ <=> L-4-Hydroxyglutamate semialdehyde + NAD+ + H2O (R05051, EC 1.2.1.88). Catalysed by RHH-type transcriptional regulator, proline utilization regulon repressor / proline dehydrogenase / delta 1-pyrroline-5-carboxylate dehydrogenase: putA.
* L-erythro-4-Hydroxyglutamate => (4R)-4-Hydroxy-2-oxoglutarate. L-erythro-4-Hydroxyglutamate + 2-Oxoglutarate <=> (4R)-4-Hydroxy-2-oxoglutarate + L-Glutamate (R05052, EC 2.6.1.1). Catalysed by aspartate aminotransferase: JVX98_22800, JVX98_28015.
* L-erythro-4-Hydroxyglutamate => (4R)-4-Hydroxy-2-oxoglutarate. D-Aspartate + (4R)-4-Hydroxy-2-oxoglutarate <=> Oxaloacetate + L-erythro-4-Hydroxyglutamate (R05053, EC 2.6.1.21). Catalysed by D-alanine transaminase: JVX98_02945, JVX98_14470.
* L-1-Pyrroline-3-hydroxy-5-carboxylate => L-erythro-4-Hydroxyglutamate. L-1-Pyrroline-3-hydroxy-5-carboxylate + NAD+ + 2 H2O <=> L-erythro-4-Hydroxyglutamate + NADH + H+ (R04444, EC 1.2.1.88). Catalysed by RHH-type transcriptional regulator, proline utilization regulon repressor / proline dehydrogenase / delta 1-pyrroline-5-carboxylate dehydrogenase: putA.
* L-1-Pyrroline-3-hydroxy-5-carboxylate => L-erythro-4-Hydroxyglutamate. L-1-Pyrroline-3-hydroxy-5-carboxylate + NADP+ + 2 H2O <=> L-erythro-4-Hydroxyglutamate + NADPH + H+ (R04445, EC 1.2.1.88). Catalysed by RHH-type transcriptional regulator, proline utilization regulon repressor / proline dehydrogenase / delta 1-pyrroline-5-carboxylate dehydrogenase: putA.
* L-Proline <=> D-Proline (R01255, EC 5.1.1.4). Catalysed by proline racemase: JVX98_32045.
* L-Ornithine <=> L-Proline. L-Ornithine <=> L-Proline + Ammonia (R00671, EC 4.3.1.12). Catalysed by ornithine cyclodeaminase: JVX98_01715.
* Peptide => L-Proline. Peptide + H2O <=> L-Proline + Peptide (R00135, EC 3.4.11.5). Catalysed by proline iminopeptidase: pip (JVX98_16390).
* trans-3-Hydroxy-L-proline => 1-Pyrroline-2-carboxylate. trans-3-Hydroxy-L-proline <=> 1-Pyrroline-2-carboxylate + H2O (R04374, EC 4.2.1.77). Catalysed by trans-L-3-hydroxyproline dehydratase: JVX98_01865.
* Carboxynorspermidine => Norspermidine. Carboxynorspermidine <=> Norspermidine + CO2 (R09082, EC 4.1.1.96). Catalysed by carboxynorspermidine decarboxylase: JVX98_32005.
* cis-3-Hydroxy-L-proline => 1-Pyrroline-2-carboxylate. cis-3-Hydroxy-L-proline <=> 1-Pyrroline-2-carboxylate + H2O (R11625, EC 4.2.1.171). Catalysed by cis-L-3-hydroxyproline dehydratase: JVX98_05445; cis-L-3-hydroxyproline dehydratase: JVX98_03955.

[Modules complete in this genome]
* Polyamine biosynthesis, arginine => ornithine => putrescine (M00134)
* Polyamine biosynthesis, arginine => agmatine => putrescine => spermidine (M00133)
* Proline biosynthesis, glutamate => proline (M00015)
* Proline degradation, proline => glutamate (M00970)
